Organism: Ananas comosus

Inferred computationally, by protein orthology, from the curated rice pathway; names of forms and residue numbers follow that pathway's proteins.

Steps (the source gives no order; links and order are inferred where one step's product is used by another):

1. IAA efflux into nucleus
Inputs: PIN/IAA [cytosol]
Outputs: IAA [nucleoplasm]
Where:
  PIN/IAA = complex of PIN protein, IAA
  PIN protein = any of Aco024262.1.path1, LOC109717375, Homologues of PIN 9/5 (LOC_OS01G58860)
  Homologues of PIN 9/5 (LOC_OS01G58860) = any of LOC109718822, LOC109718422
  IAA = indole-3-acetic acid
Leads to: step 2

2. TIRI-IAA-AUX/IAA interaction (Auxin binds TIR1 and Aux/IAA)
Inputs: IAA + AUX/IAA protein + TIR1/AFB like
Outputs: TIR1-IAA-AUX/IAA complex
Takes place in: nucleoplasm
Where:
  AUX/IAA protein = any of LOC109716520, Homologues of OsIAA10 - Auxin-responsive Aux/IAA gene family member (LOC_OS02G57250), LOC109721370, Aco005634.1.path1, Aco021760.1.path1
  Homologues of OsIAA10 - Auxin-responsive Aux/IAA gene family member (LOC_OS02G57250) = any of LOC109703565, Aco006907.1.path1
  TIR1/AFB like = any of Aco004045.1.path1, Aco024729.1.path1, Homologues of AFB2, LOC109711652
  Homologues of AFB2 = any of Aco017824.1.path1, LOC109722968
  TIR1-IAA-AUX/IAA complex = complex of AUX/IAA protein, TIR1/AFB like, IAA
Leads to: step 3

3. Ubiquitination and degradation of AUX/IAA
Inputs: TIR1-IAA-AUX/IAA complex
Takes place in: nucleoplasm

4. ARF inactivation by AUX/IAA
Inputs: ARF + AUX/IAA protein
Outputs: AUX/IAA-ARF complex
Takes place in: nucleoplasm
Where:
  ARF = any of Aco029197.1.path1, LOC109707636, Homologues of ARF (LOC_Os06g46410), Aco018978.1.path1, Aco021382.1.path1, Aco012988.1.path1, LOC109728524, LOC109717376, Aco015073.1.path1, Homologues of auxin response factor 7 (LOC_OS02G35140)
  Homologues of ARF (LOC_Os06g46410) = any of Aco014831.1.path1, LOC109724712
  Homologues of auxin response factor 7 (LOC_OS02G35140) = any of Aco007973.1.path1, Aco003358.1.path1
  AUX/IAA-ARF complex = complex of ARF, AUX/IAA protein

5. ROP activation
Inputs: ROP6 like-GDP
Outputs: ROP6 like-GTP
Takes place in: cytosol
Activated by: Aco023287.1.path1
Where:
  ROP6 like-GDP = any of ROP-GDP (LOC_Os02g02840-GDP), ROP-GDP (LOC_Os02g58730-GDP)
  ROP-GDP (LOC_Os02g02840-GDP) = complex of Aco019540.1.path1, GDP
  ROP-GDP (LOC_Os02g58730-GDP) = complex of LOC109715489, GDP
  ROP6 like-GTP = any of ROP-GTP (LOC_Os02g02840-GTP), ROP-GTP (LOC_Os02g58730-GTP)
  ROP-GTP (LOC_Os02g02840-GTP) = complex of Aco019540.1.path1, GTP
  ROP-GTP (LOC_Os02g58730-GTP) = complex of LOC109715489, GTP

6. Clathrin-mediated endocytosis of PIN protein
Inputs: PIN [plasma membrane]
Outputs: PIN protein [endosome]
Where:
  PIN = any of Aco024262.1.path1, LOC109717375, Homologues of PIN 9/5 (LOC_OS01G58860)

Participating genes (30): Aco003358.1.path1, Aco004045.1.path1, Aco005634.1.path1, Aco006907.1.path1, Aco007973.1.path1, Aco012988.1.path1, Aco014831.1.path1, Aco015073.1.path1, Aco017824.1.path1, Aco018978.1.path1, Aco019540.1.path1, Aco021382.1.path1, Aco021760.1.path1, Aco023287.1.path1, Aco024262.1.path1, Aco024729.1.path1, Aco029197.1.path1, LOC109703565, LOC109707636, LOC109711652, LOC109715489, LOC109716520, LOC109717375, LOC109717376, LOC109718422, LOC109718822, LOC109721370, LOC109722968, LOC109724712, LOC109728524

Pathway: Auxin signalling
Plant Reactome R-ACO-5608118; GO: auxin-activated signaling pathway (GO:0009734)

Parent pathway: Hormone signaling, transport, and metabolism; Regulation of seed size